Organism: Amborella trichopoda
Source: MapMan bin assignment (PLAZA 5.0)

Genes assigned to this bin (2):
- ATR0757G181
- ATR0757G223

MapMan bin: Protein translocation > peroxisome > PEX19 insertion system > PEX3-recruiting component PEX16
Identifier: 23.4.2.3
Parent bin: Protein translocation > peroxisome > PEX19 insertion system
